# Steroid biosynthesis - Leptolyngbya sp. NIES-3755
KEGG pathway len00100
Organism: Leptolyngbya sp. NIES-3755 (Prokaryotes > Bacteria > Cyanobacteriota > Leptolyngbya)
Genes are placed on KEGG's reference pathway by orthology. The organism may not use every step.
Class: Metabolism > Lipid metabolism

[Reactions]
* trans,trans-Farnesyl diphosphate => Presqualene diphosphate. 2 trans,trans-Farnesyl diphosphate <=> Diphosphate + Presqualene diphosphate (R00702, EC 2.5.1.21). Catalysed by farnesyl-diphosphate farnesyltransferase: LEP3755_22020.
* Presqualene diphosphate => Squalene. Presqualene diphosphate + NADPH + H+ <=> Diphosphate + Squalene + NADP+ (R02872, EC 2.5.1.21). Catalysed by farnesyl-diphosphate farnesyltransferase: LEP3755_22020.
